Protoporphyrin-IX biosynthesis in Desulfurobacterium thermolithotrophum DSM 11699

Class: Porphyrin-containing compound metabolism. Proteins placed by automatic annotation (unreviewed entries).

Sub-pathway: 5-aminolevulinate from L-glutamyl-tRNA(Glu)
Step 1 of 2: glutamyl-tRNA reductase (EC 1.2.1.70). Genes: hemA (Dester_0554, F0S2Y3)
  (S)-4-amino-5-oxopentanoate + tRNA(Glu) + NADP(+) = L-glutamyl-tRNA(Glu) + NADPH + H(+) [RHEA:12344]
Step 2 of 2: glutamate-1-semialdehyde 2,1-aminomutase (EC 5.4.3.8). Genes: hemL (Dester_1412, F0S1W2)
  (S)-4-amino-5-oxopentanoate = 5-aminolevulinate [RHEA:14265]

Sub-pathway: coproporphyrinogen-III from 5-aminolevulinate
Step 1 of 4: porphobilinogen synthase (EC 4.2.1.24). Genes: Dester_0551 (F0S2Y0)
  2 5-aminolevulinate = porphobilinogen + 2 H2O + H(+) [RHEA:24064]
Step 2 of 4: hydroxymethylbilane synthase (EC 2.5.1.61). Genes: hemC (Dester_0553, F0S2Y2)
  4 porphobilinogen + H2O = hydroxymethylbilane + 4 NH4(+) [RHEA:13185]
Step 3 of 4: uroporphyrinogen-III synthase (EC 4.2.1.75). Genes: Dester_0552 (F0S2Y1)
  hydroxymethylbilane = uroporphyrinogen III + H2O [RHEA:18965]
Step 4 of 4: uroporphyrinogen decarboxylase (EC 4.1.1.37). Genes: hemE (Dester_0273, F0S1S5)
  uroporphyrinogen III + 4 H(+) = coproporphyrinogen III + 4 CO2 [RHEA:19865]
